Pathway: Glutathione metabolism - Thalassomonas viridans
KEGG pathway tvd00480
Organism: Thalassomonas viridans (Prokaryotes > Bacteria > other Gammaproteobacteria > Thalassomonas)
Genes are placed on KEGG's reference pathway by orthology. The organism may not use every step.
Class: Metabolism > Metabolism of other amino acids

[Glutathione biosynthesis, glutamate => glutathione (module M00118, complete in this genome)]
(1) L-Glutamate => gamma-L-Glutamyl-L-cysteine. ATP + L-Glutamate + L-Cysteine <=> ADP + Orthophosphate + gamma-L-Glutamyl-L-cysteine (R00894, EC 6.3.2.2). Catalysed by glutamate---cysteine ligase: SG34_006135.
(2) gamma-L-Glutamyl-L-cysteine => Glutathione. ATP + gamma-L-Glutamyl-L-cysteine + Glycine <=> ADP + Orthophosphate + Glutathione (R00497, EC 6.3.2.3). Catalysed by glutathione synthase: gshB (SG34_006880).

[Further reactions]
5-Oxoproline => L-Glutamate. ATP + 5-Oxoproline + 2 H2O <=> ADP + Orthophosphate + L-Glutamate (R00251, EC 3.5.2.9). Catalysed by 5-oxoprolinase (ATP-hydrolysing) subunit A: SG34_002210.
NADPH + Glutathione disulfide => NADP+ + Glutathione. 2 Glutathione + NADP+ <=> Glutathione disulfide + NADPH + H+ (R00115, EC 1.8.1.7). Catalysed by glutathione reductase (NADPH): gorA (SG34_028915).
Glutathione => Glutathione disulfide. Hydrogen peroxide + 2 Glutathione <=> Glutathione disulfide + 2 H2O (R00274, EC 1.11.1.9). Catalysed by glutathione peroxidase: SG34_002440, SG34_016075.
Glutathione => Cys-Gly + L-Glutamate. Glutathione + H2O <=> Cys-Gly + L-Glutamate (R00494, EC 3.4.19.13). Catalysed by gamma-glutamyltranspeptidase / glutathione hydrolase: ggt (SG34_011950), ggt (SG34_018785).
Cys-Gly => Glycine + L-Cysteine. Cys-Gly + H2O <=> L-Cysteine + Glycine (R00899, EC 3.4.11.1, 3.4.11.2, 3.4.11.23, 3.4.13.-). Catalysed by leucyl aminopeptidase: pepA (SG34_002510); aminopeptidase N: pepN (SG34_001515), pepN (SG34_012555), pepN (SG34_020800); dipeptidase D: SG34_001035; PepB aminopeptidase: pepB (SG34_024885).
Glutathione + L-Amino acid => (5-L-Glutamyl)-L-amino acid + Cys-Gly. Glutathione + L-Amino acid <=> Cys-Gly + (5-L-Glutamyl)-L-amino acid (R01262, EC 2.3.2.2). Catalysed by gamma-glutamyltranspeptidase / glutathione hydrolase: ggt.
RX + Glutathione => R-S-Glutathione. RX + Glutathione <=> Halide + R-S-Glutathione (R03522, EC 2.5.1.18). Catalysed by glutathione S-transferase: SG34_003080, SG34_011295, SG34_014410, SG34_015100, SG34_018155, SG34_026860, SG34_032155, SG34_032930.
R-S-Glutathione => R-S-Cysteinylglycine + L-Glutamate. R-S-Glutathione + H2O <=> R-S-Cysteinylglycine + L-Glutamate (R03916, EC 2.3.2.2). Catalysed by gamma-glutamyltranspeptidase / glutathione hydrolase: ggt.
R-S-Cysteinylglycine => S-Substituted L-cysteine + Glycine. R-S-Cysteinylglycine + H2O <=> S-Substituted L-cysteine + Glycine (R04951, EC 3.4.11.1, 3.4.11.2, 3.4.11.23, 3.4.13.-). Catalysed by leucyl aminopeptidase: pepA; aminopeptidase N: pepN; dipeptidase D: SG34_001035; PepB aminopeptidase: pepB.
Glutathione => Glutathione disulfide. 2 Glutathione + ROOH <=> Glutathione disulfide + H2O + ROH (R12578, EC 1.11.1.27). Catalysed by glutathione-dependent peroxiredoxin: SG34_020775; glutaredoxin/glutathione-dependent peroxiredoxin: SG34_028955.
NADP+ => NADPH. Isocitrate + NADP+ <=> 2-Oxoglutarate + CO2 + NADPH + H+ (R00267, EC 1.1.1.42). Catalysed by isocitrate dehydrogenase: icd (SG34_015530), SG34_015535.
NADP+ => NADPH. 6-Phospho-D-gluconate + NADP+ <=> D-Ribulose 5-phosphate + CO2 + NADPH + H+ (R01528, EC 1.1.1.44). Catalysed by 6-phosphogluconate dehydrogenase: gndA (SG34_016635).
NADP+ => NADPH. beta-D-Glucose 6-phosphate + NADP+ <=> D-Glucono-1,5-lactone 6-phosphate + NADPH + H+ (R02736, EC 1.1.1.363, 1.1.1.49). Catalysed by glucose-6-phosphate 1-dehydrogenase: zwf (SG34_016665).
Putrescine => Spermidine. S-Adenosylmethioninamine + Putrescine <=> 5'-Methylthioadenosine + Spermidine (R01920, EC 2.5.1.16). Catalysed by spermidine synthase: SG34_002310, SG34_023245.
Cadaverine => Aminopropylcadaverine. S-Adenosylmethioninamine + Cadaverine <=> 5'-Methylthioadenosine + Aminopropylcadaverine (R08359, EC 2.5.1.16). Catalysed by spermidine synthase: SG34_002310, SG34_023245.

[Modules complete in this genome]
Glutathione biosynthesis, glutamate => glutathione (M00118)
